Organism: Niastella populi. Proteins placed by automatic annotation (unreviewed entries).

Sub-pathway: L-glutamate from L-proline
Step 2 of 2: L-glutamate gamma-semialdehyde dehydrogenase (EC 1.2.1.88). Genes: A4R26_14525 (A0A1V9G4Z2)
  L-glutamate 5-semialdehyde + NAD(+) + H2O = L-glutamate + NADH + 2 H(+) [RHEA:30235]

Pathway: L-proline degradation into L-glutamate (amino-acid degradation) in Niastella populi.
